A KEGG organism pathway
Organism: Xanthomonas translucens pv. undulosa (Prokaryotes > Bacteria > other Gammaproteobacteria > Xanthomonas)
Genes are placed on KEGG's reference pathway by orthology. The organism may not use every step.

Reactions:
- 5-Aminopentanoate <=> 5-Oxopentanoate. 5-Aminopentanoate + 2-Oxoglutarate <=> 5-Oxopentanoate + L-Glutamate (R02274, EC 2.6.1.48). Catalysed by 4-aminobutyrate aminotransferase / (S)-3-amino-2-methylpropionate transaminase / 5-aminovalerate transaminase: FD63_09205.
- 5-Oxopentanoate <=> Glutarate. 5-Oxopentanoate + NAD+ + H2O <=> Glutarate + NADH + H+ (R02401, EC 1.2.1.20). Catalysed by succinate-semialdehyde dehydrogenase / glutarate-semialdehyde dehydrogenase: FD63_11770.
- Glutaryl-CoA => Crotonoyl-CoA. Glutaryl-CoA + Electron-transferring flavoprotein <=> Crotonoyl-CoA + Reduced electron-transferring flavoprotein + CO2 (R02488, EC 1.3.8.6). Catalysed by glutaryl-CoA dehydrogenase: FD63_08410.
- Crotonoyl-CoA => (S)-3-Hydroxybutanoyl-CoA. (S)-3-Hydroxybutanoyl-CoA <=> Crotonoyl-CoA + H2O (R03026, EC 4.2.1.17). Catalysed by 3-hydroxyacyl-CoA dehydrogenase / enoyl-CoA hydratase / 3-hydroxybutyryl-CoA epimerase: FD63_05805.
- (S)-3-Hydroxybutanoyl-CoA <=> Acetoacetyl-CoA. (S)-3-Hydroxybutanoyl-CoA + NAD+ <=> Acetoacetyl-CoA + NADH + H+ (R01975, EC 1.1.1.35). Catalysed by 3-hydroxyacyl-CoA dehydrogenase / enoyl-CoA hydratase / 3-hydroxybutyryl-CoA epimerase: FD63_05805.
- Acetoacetyl-CoA => Acetyl-CoA. 2 Acetyl-CoA <=> CoA + Acetoacetyl-CoA (R00238, EC 2.3.1.9). Catalysed by acetyl-CoA C-acetyltransferase: FD63_01020, FD63_05965.
- Delta1-Piperideine-2-carboxylate => L-Pipecolate. L-Pipecolate + NADP+ <=> Delta1-Piperideine-2-carboxylate + NADPH + H+ (R02203, EC 1.5.1.21). Catalysed by delta1-piperideine-2-carboxylate reductase: FD63_07230.
- L-2-Aminoadipate 6-semialdehyde <=> L-2-Aminoadipate (R13037). Catalysed by L-aminoadipate-semialdehyde dehydrogenase: FD63_07715.
- 2-Oxoadipate => (R)-2-Hydroxyglutarate. 2-Oxoadipate + Oxygen <=> (R)-2-Hydroxyglutarate + CO2 (R13011, EC 1.13.11.93). Catalysed by 2-oxoadipate dioxygenase/decarboxylase: FD63_02225.
- [Dihydrolipoyllysine-residue succinyltransferase] S-glutaryldihydrolipoyllysine => Glutaryl-CoA. Glutaryl-CoA + Enzyme N6-(dihydrolipoyl)lysine <=> CoA + [Dihydrolipoyllysine-residue succinyltransferase] S-glutaryldihydrolipoyllysine (R02571, EC 2.3.1.61). Catalysed by 2-oxoglutarate dehydrogenase E2 component (dihydrolipoamide succinyltransferase): FD63_08595.
- Enzyme N6-(dihydrolipoyl)lysine => Enzyme N6-(lipoyl)lysine. Enzyme N6-(dihydrolipoyl)lysine + NAD+ <=> Enzyme N6-(lipoyl)lysine + NADH + H+ (R07618, EC 1.8.1.4). Catalysed by dihydrolipoyl dehydrogenase: FD63_08590, FD63_16940.

This pathway is Lysine degradation - Xanthomonas translucens pv. undulosa.
KEGG pathway xtn00310
Class: Metabolism > Amino acid metabolism
